Delftia tsuruhatensis BR1R2
===========================

Carbohydrate-active enzymes of this genome, by CAZy family (locus or protein name [GenBank protein]).
Taxonomy ID: 180282
Lineage: cellular organisms; Bacteria; Pseudomonadati; Pseudomonadota; Betaproteobacteria; Burkholderiales; Comamonadaceae; Delftia
Glycoside Hydrolases (GH) in 14 proteins; GlycosylTransferases (GT) in 31 proteins; Carbohydrate Esterases (CE) in 3 proteins; Carbohydrate-Binding Modules (CBM) in 6 proteins

GH3
  BR1R2_13410 (NagZ) [BDW16188.1]
GH23
  BR1R2_48680 [BDW19715.1]
  BR1R2_10970 [BDW15944.1]
  BR1R2_15150 [BDW16362.1]
  BR1R2_16490 [BDW16496.1]
GH23+CBM50
  BR1R2_17090 [BDW16556.1]
GH24
  BR1R2_19660 [BDW16813.1]
GH73
  BR1R2_05580 (FlgJ) [BDW15405.1]
GH102
  BR1R2_52960 [BDW20143.1]
GH103
  BR1R2_39470 (MltB) [BDW18794.1]
  BR1R2_43120 (MltB) [BDW19159.1]
GH135
  BR1R2_10620 [BDW15909.1]
GH166+CE21
  BR1R2_10340 (PelA) [BDW15881.1]
GHnc
  BR1R2_37210 [BDW18568.1]
GT2
  BR1R2_04970 [BDW15344.1]
  BR1R2_06550 (fragment) [BDW15502.1]
  BR1R2_29980 [BDW17845.1]
  BR1R2_48080 [BDW19655.1]
  BR1R2_07050 [BDW15552.1]
  BR1R2_03120 [BDW15159.1]
GT2+GTnc
  BR1R2_48090 [BDW19656.1]
GT4
  BR1R2_10390 (PelF) [BDW15886.1]
  BR1R2_03110 [BDW15158.1]
  BR1R2_42710 [BDW19118.1]
GT4+GT2
  BR1R2_09730 (fragment) [BDW15820.1]
GT19
  BR1R2_16680 (LpxB) [BDW16515.1]
GT20
  BR1R2_07090 (OtsA) [BDW15556.1]
GT28
  BR1R2_46890 (MurG) [BDW19536.1]
GT30
  BR1R2_25440 (KdtA) [BDW17391.1]
GT41
  BR1R2_05400 [BDW15387.1]
  BR1R2_05490 [BDW15396.1]
GT51
  BR1R2_12760 [BDW16123.1]
  BR1R2_46800 (MtgA) [BDW19527.1]
  BR1R2_09990 [BDW15846.1]
  BR1R2_52520 [BDW20099.1]
GT104
  BR1R2_34760 [BDW18323.1]
GT119
  BR1R2_46900 (FtsW) [BDW19537.1]
  BR1R2_46750 (MrdB) [BDW19522.1]
GT121
  BR1R2_03100 [BDW15157.1]
GTnc
  BR1R2_03090 [BDW15156.1]
  BR1R2_09710 (fragment) [BDW15818.1]
  BR1R2_33710 (NfrB) [BDW18218.1]
  BR1R2_03130 [BDW15160.1]
CE4
  BR1R2_42220 [BDW19069.1]
CE11
  BR1R2_46830 (LpxC) [BDW19530.1]
CBM13
  BR1R2_27250 [BDW17572.1]
CBM50
  BR1R2_48300 [BDW19677.1]
  BR1R2_15720 [BDW16419.1]
  BR1R2_11590 [BDW16006.1]
  BR1R2_53050 [BDW20152.1]